Neuroactive ligand signaling - Anolis sagrei ordinatus (Brown anole)
KEGG pathway asao04082
Organism: Anolis sagrei ordinatus (Brown anole) (Eukaryotes > Animals > Reptiles > Squamata)
The steps and any description are KEGG's general ones. This genome's genes are matched to them by orthology.
Class: Environmental Information Processing > Signaling molecules and interaction

## Interactions and regulation (reference wiring, genes placed by orthology)
* Key: -> activation, -| inhibition, => induced expression, =| repressed expression, --- binding, -+- dissociation, ..> indirect effect, -/- lost interaction, ... state change.
* L-Glutamate is linked to GRM1/GRM5, GRM2 group (GRM2, GRM3, GRM4, GRM7, GRM8, 132767599 [GRM6]), GRIN3A group (GRIN3A, GRIN3B, GRIN1, GRIN2A, GRIN2B, GRIN2C, GRIN2D), GRIA1 group (GRIA1, GRIA2, GRIA3, GRIA4), GRIK1 group (GRIK1, GRIK2, GRIK3, GRIK4) and SLC1A1 group (SLC1A1, SLC1A2, SLC1A3, SLC1A7, 132777937 [SLC1A2], 132780977 [SLC1A6], 132780894 [SLC1A7], 132780896 [SLC1A7], 132781465 [SLC1A7]) (relation type not given)
* GRM1/GRM5 -> 132767334 [GNAQ]; 132765931 [GNAS]/132765935 [GNAS]
* 132767334 [GNAQ] -> PLCB2 group (PLCB2, PLCB1, PLCB4, 132764411 [PLCB])
* PLCB2 group is linked to PRKCA/PRKCB/PRKCG via Diacylglycerol
* 132765931 [GNAS]/132765935 [GNAS] -> ADCY1 group (ADCY1, ADCY2, ADCY3, ADCY5, ADCY6, ADCY7, ADCY8, ADCY9, ADCY4)
* ADCY1 group is linked to PRKACB/132768719 [PKA] via 3',5'-Cyclic AMP
* GRM2 group -> GNB5 group (GNB5, GNAI2, GNAI3, GNAI1, GNAO1, GNB1, GNB2, GNB3, GNG3, GNG4, GNG5, GNG7, GNG10, GNGT2, GNG13, GNG2, GNG12, GNG8, 132779163 [GNB2], 132766474 [GNG7], 132778844 [GNG11])
* GNB5 group -| ADCY2 group (ADCY1, ADCY2, ADCY3, ADCY5, ADCY6, ADCY7, ADCY8, ADCY9, ADCY4, GABRR1, GABRR3, 132760793 [GABRR])
* Calcium cation/Sodium cation is linked to GRIN3A group (relation type not given)
* Sodium cation is linked to GRIA1 group (relation type not given)
* L-Adrenaline/L-Noradrenaline is linked to ADRA1D/ADRA1A, ADRB1/ADRB2, ADRA2A group (ADRA2A, ADRA2B, ADRA2C, 132769058 [ADRA2A], 132765028 [ADRA2C]) and SLC6A2 (relation type not given)
* ADRA1D/ADRA1A -> GNA11/132767334 [GNAQ]
* GNA11/132767334 [GNAQ] -> PLCB2 group
* ADRA2A group -> GNB5 group
* GNB5 group -| ADCY1 group
* ADRB1/ADRB2 -> 132765931 [GNAS]/132765935 [GNAS]
* L-Adrenaline/L-Noradrenaline is linked to SLC18A2/SLC18A1 (relation type not given)
* Sodium cation/Calcium cation is linked to GRIK1 group (relation type not given)
* L-Glutamate is linked to SLC17A6/SLC17A8/SLC17A7 (relation type not given)
* Histamine is linked to HRH1, HRH2/132775329 [HRH2]/132779135 [HRH2] and HRH3/132783339 [HRH3] (relation type not given)
* HRH3/132783339 [HRH3] -> GNB5 group
* HRH2/132775329 [HRH2]/132779135 [HRH2] -> 132765931 [GNAS]/132765935 [GNAS]
* HRH1 -> GNA11/132767334 [GNAQ]
* Histamine is linked to SLC18A2/SLC18A1 (relation type not given)
* 4-Aminobutanoate is linked to GABBR1/GABBR2, GABRR1 group (GABRR1, GABRR3, GABRA3, GABRA6, GABRA1, GABRA5, GABRA2, GABRB2, GABRB3, GABRB1, GABRD, GABRG2, GABRG3, GABRG1, GABRP, 132760793 [GABRR], 132776623 [GABRA], 132762925 [GABRE], 132771073 [GABRP], 132762930 [GABRQ]) and SLC6A1 group (SLC6A1, SLC6A11, 132775790 [SLC6A1], 132775789 [SLC6A12], 132775788 [SLC6A13]) (relation type not given)
* GABBR1/GABBR2 -> GNB5 group
* Glycine is linked to GLRA1/GLRB/GLRA3 and SLC6A5/SLC6A9 (relation type not given)
* Cl- is linked to GLRA1/GLRB/GLRA3 (relation type not given)
* 4-Aminobutanoate is linked to SLC32A1/132760960 [SLC32A] (relation type not given)
* ATP/ADP/UTP is linked to P2RY1 group (P2RY1, P2RY2, P2RY6, 132761859 [P2RY1], 132772595 [P2RY1], 132775387 [P2RY1], 132766540 [P2RY11], 132767904 [P2RY11]) (relation type not given)
* P2RY1 group -> GNA11/132767334 [GNAQ]
* ATP is linked to 132766540 [P2RY11]/132767904 [P2RY11] (relation type not given)
* 132766540 [P2RY11]/132767904 [P2RY11] -> 132765931 [GNAS]/132765935 [GNAS]
* Acetylcholine is linked to CHRM1/CHRM3/CHRM5, CHRM2/CHRM4 and CHRNA3 group (CHRNA3, CHRNA4, CHRNB2, CHRNB4, CHRNA6, 132762611 [CHRNA7], 132762612 [CHRNA7], 132764205 [CHRNA7], 132768089 [CHRNA7]) (relation type not given)
* CHRM2/CHRM4 -> GNB5 group
* CHRM1/CHRM3/CHRM5 -> GNA11/132767334 [GNAQ]
* Glycine is linked to SLC32A1/132760960 [SLC32A] (relation type not given)
* ADP/UDP-glucose is linked to P2RY13/P2RY12/P2RY14 (relation type not given)
* P2RY13/P2RY12/P2RY14 -> GNB5 group
* ATP is linked to P2RX2 group (P2RX2, P2RX1, P2RX3, P2RX4, P2RX5, P2RX6) (relation type not given)
* ATP is linked to ADORA1/132773563 [ADORA3] (relation type not given)
* ADORA1/132773563 [ADORA3] -> 132765931 [GNAS]/132765935 [GNAS]
* Adenosine is linked to ADORA2A/ADORA2B (relation type not given)
* ADORA2A/ADORA2B -> GNB5 group
* Sodium cation/Calcium cation is linked to P2RX2 group (relation type not given)
* ACHE is linked to CHAT via Choline
* CHAT is linked to SLC18A3 via Acetylcholine
* Sodium cation/Calcium cation is linked to CHRNA3 group (relation type not given)
* POMC -> MC3R/MC4R
* MC3R/MC4R -> 132765931 [GNAS]/132765935 [GNAS]
* ATP is linked to SLC17A9 (relation type not given)
* Dopamine is linked to DRD1, DRD5 group (DRD5, 132769906 [DRD5], 132782602 [DRD5], 132782652 [DRD5]) and DRD2/DRD3/DRD4 (relation type not given)
* DRD1 -> 132767334 [GNAQ]
* DRD2/DRD3/DRD4 -> GNB5 group
* GNB5 group -| ADCY5
* DRD5 group -> GNAL/132765931 [GNAS]/132765935 [GNAS]
* GNAL/132765931 [GNAS]/132765935 [GNAS] -> ADCY5
* ADCY5 is linked to PRKACB/132768719 [PKA] via 3',5'-Cyclic AMP
* Dopamine is linked to SLC18A2/SLC18A1 (relation type not given)
* POMC -> OGFRL1 group (OGFRL1, OGFR, OPRD1, OPRK1, OPRL1, OPRM1)
* OGFRL1 group -> GNB5 group
* PDYN -> OGFRL1 group
* PENK -> OGFRL1 group
* PNOC -> OGFRL1 group
* TAC1 -> TACR1
* TACR1 -> GNA11/132767334 [GNAQ]
* Serotonin is linked to HTR2C/HTR2B/HTR2A, HTR4 group (HTR4, HTR6, HTR7, 132777106 [HTR7]), HTR1B group (HTR1B, HTR1E, HTR1A, HTR1F, HTR1D, HTR5A), 132765552 [HTR3] and SLC6A4/132780907 [SLC6A4] (relation type not given)
* HTR1B group -> GNB5 group
* HTR4 group -> 132765931 [GNAS]/132765935 [GNAS]
* HTR2C/HTR2B/HTR2A -> GNA11/132767334 [GNAQ]
* TAC1 -> TACR2
* TACR2 -> GNA11/132767334 [GNAQ]
* TAC3 -> TACR3
* TACR3 -> GNA11/132767334 [GNAQ]
* Sodium cation is linked to 132765552 [HTR3] (relation type not given)
* Serotonin is linked to SLC18A2/SLC18A1 (relation type not given)

## Genes
* CHAT (132771243): choline O-acetyltransferase [K00623; EC 2.3.1.6]
* ACHE (132777456): acetylcholinesterase [K01049; EC 3.1.1.7]
* PRKCA (132767769): protein kinase C alpha type [K02677; EC 2.7.11.13]
* CHRM1 (132764264): muscarinic acetylcholine receptor M1 [K04129]
* CHRM2 (132775814): muscarinic acetylcholine receptor M2 [K04130]
* CHRM3 (132761212): muscarinic acetylcholine receptor M3 isoform X1 [K04131]
* CHRM4 (132768173): muscarinic acetylcholine receptor M4 [K04132]
* CHRM5 (132765812): muscarinic acetylcholine receptor M5 [K04133]
* ADRA1A (132782450): alpha-1A adrenergic receptor [K04135]
* ADRA1D (132777093): alpha-1D adrenergic receptor [K04137]
* 132769058: alpha-2Da adrenergic receptor-like [K04138]
* ADRA2A (132770952): alpha-2A adrenergic receptor [K04138]
* ADRA2B (132782643): alpha-2B adrenergic receptor [K04139]
* 132765028: alpha-2C adrenergic receptor-like [K04140]
* ADRA2C (132776399): LOW QUALITY PROTEIN: alpha-2C adrenergic receptor [K04140]
* ADRB1 (132770966): beta-1 adrenergic receptor [K04141]
* ADRB2 (132768810): beta-2 adrenergic receptor [K04142]
* DRD1 (132768830): D(1A) dopamine receptor [K04144]
* DRD2 (132782664): D(2) dopamine receptor isoform X1 [K04145]
* DRD3 (132772070): D(3) dopamine receptor [K04146]
* DRD4 (132771418): D(4) dopamine receptor isoform X1 [K04147]
* HRH1 (132769219): histamine H1 receptor [K04149]
* HRH2 (132769019): histamine H2 receptor [K04150]
* 132775329: octopamine receptor-like [K04150]
* 132779135: octopamine receptor-like [K04150]
* HRH3 (132773065): histamine H3 receptor [K04151]
* 132783339: histamine H3 receptor-like [K04151]
* HTR1B (132760748): 5-hydroxytryptamine receptor 1B [K04153]
* HTR1E (132762037): 5-hydroxytryptamine receptor 1E [K04153]
* HTR1A (132767019): 5-hydroxytryptamine receptor 1A [K04153]
* HTR1F (132771945): 5-hydroxytryptamine receptor 1F [K04153]
* HTR1D (132780317): 5-hydroxytryptamine receptor 1D [K04153]
* HTR2C (132762879): 5-hydroxytryptamine receptor 2C isoform X1 [K04157]
* HTR2B (132770388): 5-hydroxytryptamine receptor 2B [K04157]
* HTR2A (132771478): 5-hydroxytryptamine receptor 2A [K04157]
* HTR4 (132768792): 5-hydroxytryptamine receptor 4 isoform X1 [K04160]
* HTR5A (132778983): 5-hydroxytryptamine receptor 5A [K04161]
* HTR6 (132764770): 5-hydroxytryptamine receptor 6 [K04162]
* HTR7 (132770161): 5-hydroxytryptamine receptor 7 [K04163]
* 132777106: 5-hydroxytryptamine receptor 7-like [K04163]
* MC3R (132773114): melanocortin receptor 3 [K04201]
* MC4R (132774518): melanocortin receptor 4 [K04202]
* OPRD1 (132780589): delta-type opioid receptor [K04213]
* OPRK1 (132774825): kappa-type opioid receptor [K04214]
* OPRM1 (132761071): mu-type opioid receptor [K04215]
* OPRL1 (132773033): nociceptin receptor [K04216]
* TACR1 (132782379): substance-P receptor [K04222]
* TACR2 (132771181): substance-K receptor isoform X1 [K04223]
* TACR3 (132776952): neuromedin-K receptor [K04224]
* ADORA1 (132773299): adenosine receptor A1 [K04265]
* ADORA2A (132781197): adenosine receptor A2a [K04266]
* ADORA2B (132763410): adenosine receptor A2b [K04267]
* 132773563: adenosine receptor A3-like [K04268]
* P2RY2 (132772301): P2Y purinoceptor 2 [K04269]
* 132761859: P2Y purinoceptor 1-like [K04270]
* P2RY1 (132770580): P2Y purinoceptor 1 [K04270]
* 132772595: P2Y purinoceptor 1-like [K04270]
* 132775387: P2Y purinoceptor 1-like [K04270]
* P2RY6 (132772302): P2Y purinoceptor 6 [K04272]
* P2RY12 (132769848): P2Y purinoceptor 12 [K04298]
* P2RY14 (132770587): P2Y purinoceptor 14 [K04299]
* 132768719: cAMP-dependent protein kinase catalytic subunit alpha-like [K04345; EC 2.7.11.11]
* PRKACB (132774078): cAMP-dependent protein kinase catalytic subunit beta isoform X1 [K04345; EC 2.7.11.11]
* GNG12 (132774031): guanine nucleotide-binding protein G(I)/G(S)/G(O) subunit gamma-12 [K04347]
* GNAO1 (132783036): guanine nucleotide-binding protein G(o) subunit alpha [K04534]
* GNB1 (132764868): guanine nucleotide-binding protein G(I)/G(S)/G(T) subunit beta-1 [K04536]
* GNB2 (132779162): guanine nucleotide-binding protein G(I)/G(S)/G(T) subunit beta-2 [K04537]
* 132779163: guanine nucleotide-binding protein G(I)/G(S)/G(T) subunit beta-2 [K04537]
* GNB5 (132762505): guanine nucleotide-binding protein subunit beta-5 [K04539]
* GNG3 (132764322): guanine nucleotide-binding protein G(I)/G(S)/G(O) subunit gamma-3 [K04540]
* GNG4 (132761201): guanine nucleotide-binding protein G(I)/G(S)/G(O) subunit gamma-4 [K04541]
* GNG5 (132774082): guanine nucleotide-binding protein G(I)/G(S)/G(O) subunit gamma-5 [K04542]
* 132766474: guanine nucleotide-binding protein G(I)/G(S)/G(O) subunit gamma-7 [K04543]
* GNG7 (132780876): guanine nucleotide-binding protein G(I)/G(S)/G(O) subunit gamma-7 [K04543]
* GNG8 (132780625): guanine nucleotide-binding protein G(I)/G(S)/G(O) subunit gamma-8 [K04544]
* GNG10 (132767466): guanine nucleotide-binding protein G(I)/G(S)/G(O) subunit gamma-10 [K04545]
* 132778844: guanine nucleotide-binding protein G(I)/G(S)/G(O) subunit gamma-11 [K04546]
* GNG13 (132781950): guanine nucleotide-binding protein G(I)/G(S)/G(O) subunit gamma-13 [K04547]
* GNGT2 (132778163): guanine nucleotide-binding protein G(I)/G(S)/G(O) subunit gamma-T2 [K04549]
* GRM1 (132761035): metabotropic glutamate receptor 1 isoform X1 [K04603]
* GRM5 (132772244): metabotropic glutamate receptor 5 isoform X1 [K04604]
* GRM2 (132769155): metabotropic glutamate receptor 2 [K04605]
* GRM3 (132776491): metabotropic glutamate receptor 3 [K04606]
* GRM4 (132773705): metabotropic glutamate receptor 4 [K04607]
* 132767599: metabotropic glutamate receptor 6-like isoform X1 [K04608]
* GRM7 (132769379): metabotropic glutamate receptor 7 isoform X1 [K04609]
* GRM8 (132776288): metabotropic glutamate receptor 8 isoform X1 [K04610]
* GABBR1 (132765088): gamma-aminobutyric acid type B receptor subunit 1 [K04615]
* GABBR2 (132774484): gamma-aminobutyric acid type B receptor subunit 2 isoform X1 [K04615]
* GNAI2 (132769117): guanine nucleotide-binding protein G(i) subunit alpha [K04630]
* GNAI3 (132773775): guanine nucleotide-binding protein G(i) subunit alpha [K04630]
* GNAI1 (132776538): guanine nucleotide-binding protein G(i) subunit alpha [K04630]
* 132765931: guanine nucleotide-binding protein G(s) subunit alpha-like [K04632]
* 132765935: guanine nucleotide-binding protein G(s) subunit alpha-like [K04632]
* GNAL (132774711): guanine nucleotide-binding protein G(olf) subunit alpha [K04633]
* 132767334: guanine nucleotide-binding protein G(q) subunit alpha [K04634]
* GNA11 (132781065): guanine nucleotide-binding protein subunit alpha-11 [K04635]
* CHRNA3 (132762591): neuronal acetylcholine receptor subunit alpha-3 [K04805]
* CHRNA4 (132773043): neuronal acetylcholine receptor subunit alpha-4 [K04806]
* CHRNA6 (132768090): neuronal acetylcholine receptor subunit alpha-6 [K04808]
* 132762611: nicotinic acetylcholine receptor alpha-7 [K04809]
* 132762612: nicotinic acetylcholine receptor alpha-7 [K04809]
* 132764205: nicotinic acetylcholine receptor alpha-7 [K04809]
* 132768089: nicotinic acetylcholine receptor alpha-7 [K04809]
* CHRNB2 (132764092): neuronal acetylcholine receptor subunit beta-2 [K04813]
* CHRNB4 (132762592): neuronal acetylcholine receptor subunit beta-4 [K04815]
* 132765552: uncharacterized protein LOC132765552 [K04819]
* SLC6A1 (132769218): sodium- and chloride-dependent GABA transporter 1 [K05034]
* 132775790: sodium- and chloride-dependent GABA transporter 1-like [K05034]
* SLC6A2 (132783268): sodium-dependent noradrenaline transporter [K05035]
* SLC6A4 (132763312): sodium-dependent serotonin transporter [K05037]
* 132780907: sodium-dependent serotonin transporter-like [K05037]
* SLC6A5 (132769103): sodium- and chloride-dependent glycine transporter 2 [K05038]
* SLC6A9 (132773829): sodium- and chloride-dependent glycine transporter 1 isoform X1 [K05038]
* SLC6A11 (132769217): sodium- and chloride-dependent GABA transporter 3 [K05044]
* 132775789: sodium- and chloride-dependent betaine transporter-like [K05045]
* 132775788: LOW QUALITY PROTEIN: sodium- and chloride-dependent GABA transporter 2-like [K05046]
* GABRA3 (132762928): gamma-aminobutyric acid receptor subunit alpha-3 [K05175]
* GABRA6 (132768766): gamma-aminobutyric acid receptor subunit alpha-6 isoform X1 [K05175]
* GABRA1 (132768767): gamma-aminobutyric acid receptor subunit alpha-1 [K05175]
* GABRA5 (132771607): gamma-aminobutyric acid receptor subunit alpha-5 [K05175]
* GABRA2 (132776622): gamma-aminobutyric acid receptor subunit alpha-2 isoform X1 [K05175]
* 132776623: gamma-aminobutyric acid receptor subunit alpha [K05175]
* GABRB2 (132768765): gamma-aminobutyric acid receptor subunit beta-2 isoform X1 [K05181]
* GABRB3 (132771605): gamma-aminobutyric acid receptor subunit beta-3 isoform X1 [K05181]
* GABRB1 (132776624): gamma-aminobutyric acid receptor subunit beta-1 [K05181]
* GABRD (132764888): gamma-aminobutyric acid receptor subunit delta [K05184]
* 132762925: gamma-aminobutyric acid receptor subunit epsilon [K05185]
* GABRG2 (132768769): gamma-aminobutyric acid receptor subunit gamma-2 isoform X1 [K05186]
* GABRG3 (132771609): gamma-aminobutyric acid receptor subunit gamma-3 isoform X1 [K05186]
* GABRG1 (132776620): gamma-aminobutyric acid receptor subunit gamma-1 isoform X1 [K05186]
* 132771073: gamma-aminobutyric acid receptor subunit pi [K05189]
* GABRP (132781764): gamma-aminobutyric acid receptor subunit pi [K05189]
* GABRR1 (132760792): gamma-aminobutyric acid receptor subunit rho-1 [K05190]
* 132760793: gamma-aminobutyric acid receptor subunit rho [K05190]
* GABRR3 (132771975): gamma-aminobutyric acid receptor subunit rho-3 [K05190]
* 132762930: gamma-aminobutyric acid receptor subunit theta [K05192]
* GLRA1 (132768981): glycine receptor subunit alpha-1 isoform X1 [K05193]
* GLRA3 (132776724): glycine receptor subunit alpha-3 isoform X1 [K05195]
* GLRB (132776775): glycine receptor subunit beta isoform X1 [K05196]
* GRIA1 (132768983): glutamate receptor 1 isoform X1 [K05197]
* GRIA2 (132776773): glutamate receptor 2 isoform X1 [K05198]
* GRIA3 (132763057): glutamate receptor 3 isoform X1 [K05199]
* GRIA4 (132772191): glutamate receptor 4 isoform X1 [K05200]
* GRIK1 (132771904): glutamate receptor ionotropic, kainate 1 isoform X1 [K05201]
* GRIK2 (132760826): glutamate receptor ionotropic, kainate 2 isoform X1 [K05202]
* GRIK3 (132780371): glutamate receptor ionotropic, kainate 3 isoform X1 [K05203]
* GRIK4 (132782431): glutamate receptor ionotropic, kainate 4 [K05204]
* GRIN1 (132763613): glutamate receptor ionotropic, NMDA 1 isoform X1 [K05208]
* GRIN2A (132782098): glutamate receptor ionotropic, NMDA 2A [K05209]
* GRIN2B (132776025): glutamate receptor ionotropic, NMDA 2B [K05210]
* GRIN2C (132768646): glutamate receptor ionotropic, NMDA 2C [K05211]
* GRIN2D (132777870): glutamate receptor ionotropic, NMDA 2D [K05212]
* GRIN3A (132767494): glutamate receptor ionotropic, NMDA 3A [K05213]
* GRIN3B (132781154): glutamate receptor ionotropic, NMDA 3B [K05214]
* P2RX1 (132763482): P2X purinoceptor 1 [K05215]
* P2RX2 (132780387): P2X purinoceptor 2 [K05216]
* P2RX3 (132761905): P2X purinoceptor 3 [K05217]
* P2RX4 (132781326): P2X purinoceptor 4 isoform X1 [K05218]
* P2RX5 (132763400): P2X purinoceptor 5 [K05219]
* P2RX6 (132781254): P2X purinoceptor 6 [K05221]
* POMC (132761646): pro-opiomelanocortin [K05228]
* TAC1 (132778826): protachykinin-1 isoform X1 [K05239]
* TAC3 (132768367): tachykinin-3 isoform X1 [K05240]
* SLC1A1 (132767388): excitatory amino acid transporter 3 [K05612]
* SLC1A2 (132768690): excitatory amino acid transporter 2 [K05613]
* 132777937: excitatory amino acid transporter 2-like [K05613]
* SLC1A3 (132766929): excitatory amino acid transporter 1 [K05614]
* 132780977: excitatory amino acid transporter 1-like [K05617]
* SLC1A7 (132773937): excitatory amino acid transporter 5 [K05618]
* 132780894: excitatory amino acid transporter 5-like [K05618]
* 132780896: excitatory amino acid transporter 5-like [K05618]
* 132781465: excitatory amino acid transporter 5-like [K05618]
* 132769906: D(1) dopamine receptor-like [K05840]
* DRD5 (132776378): D(1B) dopamine receptor [K05840]
* 132782602: D(1) dopamine receptor-like [K05840]
* 132782652: D(1) dopamine receptor-like [K05840]
* 132764411: 1-phosphatidylinositol 4,5-bisphosphate phosphodiesterase beta-3-like [K05858; EC 3.1.4.11]
* PLCB2 (132765970): 1-phosphatidylinositol 4,5-bisphosphate phosphodiesterase beta-2 [K05858; EC 3.1.4.11]
* PLCB1 (132781449): 1-phosphatidylinositol 4,5-bisphosphate phosphodiesterase beta-1 isoform X1 [K05858; EC 3.1.4.11]
* PLCB4 (132781466): 1-phosphatidylinositol 4,5-bisphosphate phosphodiesterase beta-4 [K05858; EC 3.1.4.11]
* GNB3 (132767539): guanine nucleotide-binding protein G(I)/G(S)/G(T) subunit beta-3 [K07825]
* GNG2 (132760936): guanine nucleotide-binding protein G(I)/G(S)/G(O) subunit gamma-2 [K07826]
* ADCY1 (132778512): adenylate cyclase type 1 isoform X1 [K08041; EC 4.6.1.1]
* ADCY2 (132774200): adenylate cyclase type 2 [K08042; EC 4.6.1.1]
* ADCY3 (132761631): adenylate cyclase type 3 [K08043; EC 4.6.1.1]
* ADCY4 (132777697): adenylate cyclase type 4 isoform X1 [K08044; EC 4.6.1.1]
* ADCY5 (132774580): adenylate cyclase type 5 [K08045; EC 4.6.1.1]
* ADCY6 (132768345): adenylate cyclase type 6 [K08046; EC 4.6.1.1]
* ADCY7 (132783079): adenylate cyclase type 7 [K08047; EC 4.6.1.1]
* ADCY8 (132775114): adenylate cyclase type 8 isoform X1 [K08048; EC 4.6.1.1]
* ADCY9 (132782057): adenylate cyclase type 9 [K08049; EC 4.6.1.1]
* SLC18A2 (132770988): synaptic vesicular amine transporter [K08155]
* SLC18A1 (132782795): chromaffin granule amine transporter isoform X1 [K08155]
* 132766540: P2Y purinoceptor 11-like [K08387]
* 132767904: P2Y purinoceptor 11-like [K08387]
* P2RY13 (132769849): P2Y purinoceptor 13 [K08388]
* SLC17A6 (132769154): vesicular glutamate transporter 2 [K12302]
* SLC17A8 (132776059): vesicular glutamate transporter 3 [K12302]
* SLC17A7 (132777932): vesicular glutamate transporter 1 [K12302]
* SLC17A9 (132773050): voltage-gated purine nucleotide uniporter SLC17A9 [K12303]
* 132770280: high affinity choline transporter 1-like [K14387]
* SLC5A7 (132771548): high affinity choline transporter 1 [K14387]
* SLC18A3 (132771244): vesicular acetylcholine transporter [K14636]
* 132760960: vesicular inhibitory amino acid transporter-like [K15015]
* SLC32A1 (132773215): vesicular inhibitory amino acid transporter [K15015]
* PDYN (132772564): proenkephalin-B [K15840]
* PENK (132774859): proenkephalin-A [K18832]
* PRKCB (132781913): protein kinase C beta type isoform X1 [K19662; EC 2.7.11.13]
* PRKCG (132777885): protein kinase C gamma type [K19663; EC 2.7.11.13]
* PNOC (132762152): prepronociceptin [K25696]
* OGFRL1 (132760724): opioid growth factor receptor-like protein 1 isoform X1 [K27951]
* OGFR (132773055): opioid growth factor receptor [K27951]
